Pathway: Benzoate degradation - Corynebacterium accolens
KEGG pathway cacc00362
Organism: Corynebacterium accolens (Prokaryotes > Bacteria > Actinomycetota > Corynebacterium)
Genes are placed on KEGG's reference pathway by orthology. The organism may not use every step.
Class: Metabolism > Xenobiotics biodegradation and metabolism

Reactions
  Acetoacetyl-CoA => Acetyl-CoA. 2 Acetyl-CoA <=> CoA + Acetoacetyl-CoA (R00238, EC 2.3.1.9). Catalysed by acetyl-CoA C-acetyltransferase: CACC_08800.
